Arginine biosynthesis - Octopus sinensis (East Asian common octopus)
KEGG pathway osn00220
Organism: Octopus sinensis (East Asian common octopus) (Eukaryotes > Animals > other Protostomes > Mollusks)
Genes are placed on KEGG's reference pathway by orthology. The organism may not use every step.
Class: Metabolism > Amino acid metabolism

Urea cycle (module M00029, complete in this genome):
Step 1: Ammonia => Carbamoyl phosphate. 2 ATP + Ammonia + CO2 + H2O <=> 2 ADP + Orthophosphate + Carbamoyl phosphate (R00149, EC 6.3.4.16). Catalysed by carbamoyl-phosphate synthase (ammonia): 115215632.
Step 2: Carbamoyl phosphate + L-Ornithine => L-Citrulline. Carbamoyl phosphate + L-Ornithine <=> Orthophosphate + L-Citrulline (R01398, EC 2.1.3.3). Catalysed by ornithine carbamoyltransferase: 115229025.
Step 3: L-Citrulline + L-Aspartate => N-(L-Arginino)succinate. ATP + L-Citrulline + L-Aspartate <=> AMP + Diphosphate + N-(L-Arginino)succinate (R01954, EC 6.3.4.5). Catalysed by argininosuccinate synthase: 115214493.
Step 4: N-(L-Arginino)succinate => L-Arginine + Fumarate. N-(L-Arginino)succinate <=> Fumarate + L-Arginine (R01086, EC 4.3.2.1). Catalysed by argininosuccinate lyase: 115217262, 115224245.
Step 5: L-Arginine => L-Ornithine + Urea. L-Arginine + H2O <=> L-Ornithine + Urea (R00551, EC 3.5.3.1). Catalysed by arginase: 115216860, 115219198, 115228250.

Ornithine-ammonia cycle (module M00978, partly present):
Step 1: Ammonia => L-Glutamine. ATP + L-Glutamate + Ammonia <=> ADP + Orthophosphate + L-Glutamine (R00253, EC 6.3.1.2). Catalysed by glutamine synthetase: 115222946, 115231737.
Step 2: L-Glutamine => Carbamoyl phosphate. 2 ATP + L-Glutamine + HCO3- + H2O <=> 2 ADP + Orthophosphate + L-Glutamate + Carbamoyl phosphate (R00575, EC 6.3.5.5). Catalysed by carbamoyl-phosphate synthase / aspartate carbamoyltransferase / dihydroorotase: 115211025.
Step 3: Carbamoyl phosphate => L-Citrulline. Reaction R01398 (115229025), as in step 2 of module M00029.
Step 4: L-Citrulline => N-(L-Arginino)succinate. Reaction R01954 (115214493), as in step 3 of module M00029.
Step 5: N-(L-Arginino)succinate => L-Arginine. Reaction R01086 (115217262, 115224245), as in step 4 of module M00029.
Step 6: L-Arginine => CO2 + Ammonia. Reaction R13308. No gene is listed for this step.

Further reactions:
L-Glutamate => N-Acetyl-L-glutamate. Acetyl-CoA + L-Glutamate <=> CoA + N-Acetyl-L-glutamate (R00259, EC 2.3.1.1). Catalysed by N-acetylglutamate synthase: 115219982.
N-Acetylornithine => L-Ornithine. N-Acetylornithine + H2O <=> Acetate + L-Ornithine (R00669, EC 3.5.1.14). Catalysed by aminoacylase: 115217582, 115231172.
L-Glutamate <=> Ammonia. L-Glutamate + NAD+ + H2O <=> 2-Oxoglutarate + Ammonia + NADH + H+ (R00243, EC 1.4.1.3). Catalysed by glutamate dehydrogenase (NAD(P)+): 115211648.
L-Glutamate <=> Ammonia. L-Glutamate + NADP+ + H2O <=> 2-Oxoglutarate + Ammonia + NADPH + H+ (R00248, EC 1.4.1.3). Catalysed by glutamate dehydrogenase (NAD(P)+): 115211648.
L-Glutamine => Ammonia. L-Glutamine + H2O <=> L-Glutamate + Ammonia (R00256, EC 6.3.5.5). Catalysed by carbamoyl-phosphate synthase / aspartate carbamoyltransferase / dihydroorotase: 115211025.
2-Oxoglutarate => L-Glutamate. L-Alanine + 2-Oxoglutarate <=> Pyruvate + L-Glutamate (R00258, EC 2.6.1.2). Catalysed by alanine transaminase: 115209597, 115209692, 115211675, 115220843.
2-Oxoglutarate => L-Glutamate. L-Aspartate + 2-Oxoglutarate <=> Oxaloacetate + L-Glutamate (R00355, EC 2.6.1.1). Catalysed by aspartate aminotransferase, cytoplasmic: 115219838, 118766256; aspartate aminotransferase, mitochondrial: 115221535.

Compounds on the reference map, across all species:
CO2; Ammonia; L-Glutamate; 2-Oxoglutarate; L-Aspartate; L-Arginine; L-Glutamine; L-Ornithine; Urea; Fumarate; Carbamoyl phosphate; L-Citrulline; N-Acetylornithine; N-Acetyl-L-glutamate; Urea-1-carboxylate; N-Acetyl-L-glutamate 5-semialdehyde; N-(L-Arginino)succinate; N-Acetyl-L-glutamate 5-phosphate; N-Acetyl-L-citrulline; LysW-L-glutamate; LysW-L-glutamyl 5-phosphate; LysW-L-glutamate 5-semialdehyde; LysW-L-ornithine

Modules complete in this genome:
Urea cycle (M00029)
Arginine biosynthesis, ornithine => arginine (M00844)

Related pathways:
Citrate cycle (TCA cycle); Pyrimidine metabolism; Alanine, aspartate and glutamate metabolism; Arginine and proline metabolism; D-Amino acid metabolism; Nitrogen metabolism
